Ascorbate Metabolism (PW394143)

Organism: Oxalobacter formigenes OXCC13
Category: Metabolic
Propagated by homology from PW000793

Description:
E. coli is able to utilize L-ascorbate (vitamin C) as the sole source of carbon under anaerobic and aerobic conditions. Ascorbic acid in the cytoplasm is processed through a spontaneous reaction with a hydrogen ion and hydrogen peroxide, producing water, dehydroascorbic acid and ascorbic acid. Dehydroascorbic acid reacts with water spontaneously producing an isomer, dehydroascorbate (bicyclic form). The compound then loses a hydrogen ion resulting in a 2,3-Diketo-L-gulonate which is then reduced through a NADH dependent 2,3 diketo-L-gulonate reductase, releasing a NAD and 3-Dehydro-L-gulonate. 3-Dehydro-L-gulonate is phosphorylated through an ATP mediated L-xylulose/3-keto-L-gulonate kinase resulting in an ADP, hydrogen ion and a 3-Keto-L-gulonate 6 phosphate. L-ascorbate can also be imported and converted to L-ascorbate-6-phosphate by the L-ascorbate PTS transporter. L-ascorbate-6-phosphate reacts with a probable L-ascorbate-6-phosphate lactonase ulaG, resulting in a 3-keto-L-gulonate 6-phosphate. The compound 3-keto-L-gulonate 6-phosphate can then be processed aerobically or anaerobically. Aerobic: 3-keto-L-gulonate 6-phosphate is decarboxylated by a 3-keto-L-gulonate-6-phosphate decarboxylase ulaD, releasing carbon dioxide and L-xylulose-5-phosphate, which is then changed into an isomer by L-ribulose-5-phosphate 3-epimerase ulaE, resulting in L-ribulose 5-phosphate. The product also changes into a different isomer through a L-ribulose-5-phosphate 4-epimerase ulaF resulting in Xylulose 5-phosphate, which is finally used as part of the pentose phosphate pathway. Anaerobic: 3-keto-L-gulonate 6-phosphate is decarboxylated by 3-keto-L-gulonate 6-phosphate decarboxylase sgbH, releasing carbon dioxide and L-xylulose-5-phosphate, which is changed into an isomer by predicted L-xylulose 5-phosphate 3-epimerase, resulting in L-ribulose 5-phosphate. The product again changes into a different isomer through a L-ribulose-5-phosphate 4-epimerase resulting in Xylulose 5-phosphate. Xylulose 5-phosphate then continues as part of the pentose phosphate pathway. Expression of the ula regulon is regulated by the L-ascorbate 6-phosphate-binding repressor UlaR and by cAMP-CRP. Under aerobic conditions, metabolism of L-ascorbate is hindered by the special reactivity and toxicity of this compound in the presence of oxygen.

Reactions among these elements:
1. Hydrogen peroxide + Hydrogen Ion + 2 Ascorbic acid => Dehydroascorbic acid + Ascorbic acid + 2 Water
2. Dehydroascorbic acid => 2,3-Diketo-L-gulonate + Hydrogen Ion
3. Dehydroascorbic acid + Water => dehydroascorbate (bicyclic form)
4. dehydroascorbate (bicyclic form) => Hydrogen Ion + 2,3-Diketo-L-gulonate
5.  L-ribulose 5-phosphate => Xylulose 5-phosphate; catalysed by L-ribulose-5-phosphate 4-epimerase

Proteins:
L-ribulose-5-phosphate 4-epimerase; Hydroxypyruvate isomerase; Phosphocarrier protein HPr; Phosphotransferase; Uncharacterized protein

Genes in the diagram:
OFBG_01670, phbH

Compounds and other labels in the diagram:
2,3-Diketo-L-gulonate; 3-Dehydro-L-gulonate; 3-keto-L-gulonate 6-phosphate; Adenosine diphosphate; Adenosine triphosphate; Ascorbic acid; Carbon dioxide; dehydroascorbate (bicyclic form); Dehydroascorbic acid; Hydrogen Ion; Hydrogen peroxide; L-ascorbate 6-phosphate;  L-ribulose 5-phosphate; L-xylulose -5-phosphate; NAD; NADH; Phosphate; Phosphonate; Protein; Water; Xylulose 5-phosphate